# Mismatch repair - Crassaminicella indica
KEGG pathway cras03430
Organism: Crassaminicella indica (Prokaryotes > Bacteria > Clostridia > Crassaminicella)
Genes are placed on KEGG's reference pathway by orthology. The organism may not use every step.
Class: Genetic Information Processing > Replication and repair

[Genes]
* mutS (KVH43_11920): DNA mismatch repair protein MutS [K03555]
* KVH43_00695: endonuclease MutS2 [K07456]
* KVH43_03360: DNA mismatch repair protein MutS [K07456]
* mutL (KVH43_11915): DNA mismatch repair endonuclease MutL [K03572]
* pcrA (KVH43_01835): DNA helicase PcrA [K03657; EC 5.6.2.4]
* xseA (KVH43_11815): exodeoxyribonuclease VII large subunit [K03601; EC 3.1.11.6]
* recJ (KVH43_08035): single-stranded-DNA-specific exonuclease RecJ [K07462; EC 3.1.-.-]
* KVH43_04535: single-stranded DNA-binding protein [K03111]
* KVH43_01455: DNA polymerase III subunit alpha [K02337; EC 2.7.7.7]
* KVH43_12265: PolC-type DNA polymerase III [K03763; EC 2.7.7.7]
* dnaN (KVH43_04730): DNA polymerase III subunit beta [K02338; EC 2.7.7.7]
* dnaX (KVH43_05410): DNA polymerase III subunit gamma/tau [K02343; EC 2.7.7.7]
* holA (KVH43_12840): DNA polymerase III subunit delta [K02340; EC 2.7.7.7]
* holB (KVH43_03925): DNA polymerase III subunit delta' [K02341; EC 2.7.7.7]
* ligA (KVH43_01830): NAD-dependent DNA ligase LigA [K01972; EC 6.5.1.2]
